3-deoxy-D-manno-octulosonate biosynthesis in Brucella cytisi

Class: Carbohydrate biosynthesis. Proteins placed by automatic annotation (unreviewed entries).

Sub-pathway: 3-deoxy-D-manno-octulosonate from D-ribulose 5-phosphate
Step 2 of 3: 3-deoxy-8-phosphooctulonate synthase (EC 2.5.1.55). Genes: kdsA (BLA27_01715, A0A1J6HSY0)
  D-arabinose 5-phosphate + phosphoenolpyruvate + H2O = 3-deoxy-alpha-D-manno-2-octulosonate-8-phosphate + phosphate [RHEA:14053]
